Histidine metabolism in unclassified Ruminococcaceae (metagenomic species pangenome msp_1508)
Subsystem of Gut microbiome atlas model msp_1508, a genome-scale metabolic model of unclassified Ruminococcaceae (metagenomic species pangenome msp_1508). It holds 6 reactions.
The model file names no subsystems; reactions are grouped by the subsystem or pathway that their identifiers have in BiGG, VMH, KEGG or MetaCyc, so a group may be only a fragment of its pathway.

1. L-Histidinol-phosphate phosphohydrolase (rxn02160), EC 3.1.3.15
   H2O + L-histidinol-phosphate => Phosphate + H+ + L-Histidinol  (cytosol)

2. 5-Amino-2-oxopentanoate:2-oxoglutarate aminotransferase (rxn02320), EC 2.6.1.9
   2-Oxoglutarate + L-histidinol-phosphate <=> L-Glutamate + imidazole acetol-phosphate  (cytosol)

3. Phosphoribosyl-ATP pyrophosphohydrolase (rxn02834), EC 3.6.1.31
   H2O + Phosphoribosyl-ATP => PPi + Phosphoribosyl-AMP  (cytosol)

4. 1-(5-phospho-D-ribosyl)-AMP 1,6-hydrolase (rxn02835), EC 3.5.4.19
   H2O + Phosphoribosyl-AMP <=> phosphoribosylformiminoaicar-phosphate  (cytosol)

5. N-(5'-Phospho-D-ribosylformimino)-5-amino-1- (rxn03175), EC 5.3.1.16
   phosphoribosylformiminoaicar-phosphate <=> phosphoribulosylformimino-AICAR-phosphate  (cytosol)

6. Imidazole-glycerol-3-phosphate synthase (rxn03135), EC 2.4.2.-, 4.1.3.-, 4.3.2.10
   L-Glutamine + phosphoribulosylformimino-AICAR-phosphate => L-Glutamate + H+ + D-erythro-imidazol-glycerol-phosphate + AICAR  (cytosol)